Organism: Anopheles sinensis. Proteins placed by automatic annotation (unreviewed entries).

Sub-pathway: D-glyceraldehyde 3-phosphate and glycerone phosphate from D-glucose
Step 1 of 4: hexokinase (EC 2.7.1.1); glucokinase (EC 2.7.1.2); mannokinase (EC 2.7.1.7). Genes: ASIC012696 (A0A084W3J5)
  D-glucose + ATP = D-glucose 6-phosphate + ADP + H(+) [RHEA:17825]
  a D-hexose + ATP = a D-hexose 6-phosphate + ADP + H(+) [RHEA:22740]
  D-fructose + ATP = D-fructose 6-phosphate + ADP + H(+) [RHEA:16125]
  D-mannose + ATP = D-mannose 6-phosphate + ADP + H(+) [RHEA:11028]
Step 2 of 4: glucose-6-phosphate isomerase (EC 5.3.1.9). Genes: pgi (A0A084WUJ5)
  alpha-D-glucose 6-phosphate = beta-D-fructose 6-phosphate [RHEA:11816]
Step 3 of 4: 6-phosphofructokinase (EC 2.7.1.11). Genes: ASIC003712 (A0A084VFB0)
  beta-D-fructose 6-phosphate + ATP = beta-D-fructose 1,6-bisphosphate + ADP + H(+) [RHEA:16109]

Sub-pathway: D-glyceraldehyde 3-phosphate from glycerone phosphate
Step 1 of 1: triose-phosphate isomerase (EC 5.3.1.1). Genes: ASIC010037 (A0A084VWK0)
  D-glyceraldehyde 3-phosphate = dihydroxyacetone phosphate [RHEA:18585]

Sub-pathway: pyruvate from D-glyceraldehyde 3-phosphate
Step 1 of 5: glyceraldehyde-3-phosphate dehydrogenase (phosphorylating) (EC 1.2.1.12); glyceraldehyde-3-phosphate dehydrogenase (NAD(P)(+)) (phosphorylating) (EC 1.2.1.59). Genes: ASIC006873 (A0A084VNI6)
  D-glyceraldehyde 3-phosphate + phosphate + NAD(+) = (2R)-3-phospho-glyceroyl phosphate + NADH + H(+) [RHEA:10300]
Step 2 of 5: phosphoglycerate kinase (EC 2.7.2.3). Genes: ASIC005309 (A0A084VJ96)
  (2R)-3-phosphoglycerate + ATP = (2R)-3-phospho-glyceroyl phosphate + ADP [RHEA:14801]
Step 5 of 5: pyruvate kinase (EC 2.7.1.40). Genes: ASIC014247 (A0A084W7S0)
  pyruvate + ATP = phosphoenolpyruvate + ADP + H(+) [RHEA:18157]

Not placed at a step:
Other members. Genes: ASIC001456 (A0A084VBB8), ASIC021124 (A0A084WRK7)

Pathway: glycolysis (carbohydrate degradation) in Anopheles sinensis.
